Lyases: carbon-oxygen lyases (EC 4.2) in the metabolic network rhea_PYRAE of Pyrobaculum aerophilum (strain ATCC 51768 / DSM 7523 / JCM 9630 / CIP 104966 / NBRC 100827 / IM2)

- imidazoleglycerol-phosphate dehydratase: D-erythro-1-(imidazol-4-yl)glycerol 3-phosphate <=> 3-(imidazol-4-yl)-2-oxopropyl phosphate + H2O [generic compartment 1]. Genes: PAE_RS03255. EC 4.2.1.19
- 3-isopropylmalate dehydratase: (2S)-2-isopropylmalate <=> (2R,3S)-3-isopropylmalate [generic compartment 1]. Genes: PAE_RS06480 or PAE_RS06505. EC 4.2.1.33
- ADP-dependent NAD(P)H-hydrate dehydratase: ADP + (6S)-NADHX <=> NADH + AMP + H(+) + phosphate [generic compartment 1]. Genes: PAE_RS08425. EC 4.2.1.136
- ADP-dependent NAD(P)H-hydrate dehydratase: ADP + (6S)-NADPHX <=> AMP + NADPH + H(+) + phosphate [generic compartment 1]. Genes: PAE_RS08425. EC 4.2.1.136
- 3-dehydroquinate synthase: 7-phospho-2-dehydro-3-deoxy-D-arabino-heptonate <=> 3-dehydroquinate + phosphate [generic compartment 1]. Genes: PAE_RS06295. EC 4.2.3.4
- 3-dehydroquinate dehydratase: 3-dehydroshikimate + H2O <=> 3-dehydroquinate [generic compartment 1]. Genes: PAE_RS06400. EC 4.2.1.10
- DNA-(apurinic or apyrimidinic site) lyase: a 5'-end 5'-phospho-2'-deoxyribonucleoside-DNA + a 3'-end 2'-deoxyribonucleotide-(2,3-dehydro-2,3-deoxyribose 5'-phosphate)-DNA <=> 2'-deoxyribonucleotide-(2'-deoxyribose 5'-phosphate)-2'-deoxyribonucleotide-DNA [generic compartment 1]. Genes: PAE_RS07415. EC 4.2.99.18
- tryptophan synthase: L-tryptophan + D-glyceraldehyde 3-phosphate + H2O <=> (1S,2R)-1-C-(indol-3-yl)glycerol 3-phosphate + L-serine [generic compartment 1]. Genes: PAE_RS08240. EC 4.2.1.20
- dihydroxy-acid dehydratase: (2R,3R)-2,3-dihydroxy-3-methylpentanoate <=> (S)-3-methyl-2-oxopentanoate + H2O [generic compartment 1]. Genes: ilvD. EC 4.2.1.9
- chorismate synthase: 5-O-(1-carboxyvinyl)-3-phosphoshikimate <=> chorismate + phosphate [generic compartment 1]. Genes: aroC. EC 4.2.3.5
- dihydroxy-acid dehydratase: 3-methyl-2-oxobutanoate + H2O <=> (2R)-2,3-dihydroxy-3-methylbutanoate [generic compartment 1]. Genes: ilvD. EC 4.2.1.9
- phosphopyruvate hydratase: (2R)-2-phosphoglycerate <=> phosphoenolpyruvate + H2O [generic compartment 1]. Genes: eno. EC 4.2.1.11
